Cell cycle organisation > cytokinesis > preprophase microtubule organization > microtubule-based motor protein (Kinesin-14)
Medicago truncatula, MapMan bin assignment (PLAZA 5.0)

Identifier: 13.4.1.6
Parent bin: Cell cycle organisation > cytokinesis > preprophase microtubule organization

Genes assigned to this bin (4):
Medtr2g010760 Medtr2g082570 Medtr4g081390 Medtr4g092140
